# Glycerolipid metabolism - Sneathia vaginalis
KEGG pathway sns00561
Organism: Sneathia vaginalis (Prokaryotes > Bacteria > Fusobacteriota > Sneathia)
Genes are placed on KEGG's reference pathway by orthology. The organism may not use every step.
Class: Metabolism > Lipid metabolism

Reactions:
- Acyl phosphate + sn-Glycerol 3-phosphate => 1-Acyl-sn-glycerol 3-phosphate. Acyl phosphate + sn-Glycerol 3-phosphate <=> 1-Acyl-sn-glycerol 3-phosphate + Orthophosphate (R12241, EC 2.3.1.275). Catalysed by acyl phosphate:glycerol-3-phosphate acyltransferase: VC03_02540.
- 1,2-Diacyl-sn-glycerol => Phosphatidate. ATP + 1,2-Diacyl-sn-glycerol <=> ADP + Phosphatidate (R02240, EC 2.7.1.107). Catalysed by diacylglycerol kinase (ATP): VC03_02060.
- 1,2-Diacyl-sn-glycerol => 3-D-Glucosyl-1,2-diacylglycerol. UDP-glucose + 1,2-Diacyl-sn-glycerol <=> UDP + 3-D-Glucosyl-1,2-diacylglycerol (R02689, EC 2.4.1.315). Catalysed by processive 1,2-diacylglycerol beta-glucosyltransferase: VC03_04930.
- 3-D-Glucosyl-1,2-diacylglycerol => Diglucosyldiacylglycerol. 3-D-Glucosyl-1,2-diacylglycerol + UDP-glucose <=> Diglucosyldiacylglycerol + UDP (R04377, EC 2.4.1.315). Catalysed by processive 1,2-diacylglycerol beta-glucosyltransferase: VC03_04930.
- Glycerone => Glycerone phosphate. Phosphoenolpyruvate + Glycerone <=> Pyruvate + Glycerone phosphate (R01012, EC 2.7.1.121). Catalysed by phosphoenolpyruvate---glycerone phosphotransferase subunit DhaK: VC03_02335; phosphoenolpyruvate---glycerone phosphotransferase subunit DhaL: VC03_02340; phosphoenolpyruvate---glycerone phosphotransferase subunit DhaM: VC03_00935.
- D-Glycerate => 2-Phospho-D-glycerate. D-Glycerate + ATP <=> 2-Phospho-D-glycerate + ADP (R08572, EC 2.7.1.165). Catalysed by glycerate 2-kinase: VC03_05775.

Compounds on the reference map, across all species:
UDP-glucose; Acyl-CoA; sn-Glycerol 3-phosphate; D-Glucose 1-phosphate; Glycerone phosphate; Glycerol; Fatty acid; Acyl-[acyl-carrier protein]; Glycerone; 3-Phospho-D-glycerate; D-Glycerate; Phosphatidate; Triacylglycerol; D-Glyceraldehyde; 2-Phospho-D-glycerate; 1,2-Diacyl-sn-glycerol; 1-Acyl-sn-glycerol 3-phosphate; 3-Hydroxypropanal; 1-Acylglycerol; Acyl phosphate; Propane-1,3-diol; 1,2-Diacyl-3-beta-D-galactosyl-sn-glycerol; 3-D-Glucosyl-1,2-diacylglycerol; 2-Acyl-3-O-(beta-D-galactosyl)-sn-glycerol; 1,2-Diacyl-3-[3-(alpha-D-N-acetylneuraminyl)-beta-D-galactosyl]-sn-glycerol; 3-beta-D-Galactosyl-sn-glycerol; Digalactosyl-diacylglycerol; Acyl1-monogalactosyl-diacylglycerol; Diglucosyldiacylglycerol; Glycerophosphoglycoglycerolipid; Lipoteichoic acid; 1,2-Diacyl-3-alpha-D-glucosyl-sn-glycerol; alpha-Kojibiosyldiacylglycerol; UDP-6-sulfoquinovose; Sulfoquinovosyldiacylglycerol; Glycerophosphoglycoglycerolipid; Lipoteichoic acid; 1,2-Diacyl-3-O-[beta-D-galactosyl-(1->6)-beta-D-galactosyl]-sn-glycerol

Related pathways:
- Glycolysis / Gluconeogenesis; Fatty acid degradation; Glycerophospholipid metabolism
